A KEGG organism pathway
Organism: Euzebya pacifica (Prokaryotes > Bacteria > Actinomycetota > Euzebya)
Derived from the reference map by orthology, which does not show that the pathway is active here.

## Reactions
  L-Glutamate => gamma-L-Glutamyl-L-cysteine. ATP + L-Glutamate + L-Cysteine <=> ADP + Orthophosphate + gamma-L-Glutamyl-L-cysteine (R00894, EC 6.3.2.2). Catalysed by glutamate---cysteine ligase: DVS28_a3887, DVS28_a3890; glutamate---cysteine ligase / carboxylate-amine ligase: DVS28_a4358.
  NADPH + Glutathione disulfide => NADP+ + Glutathione. 2 Glutathione + NADP+ <=> Glutathione disulfide + NADPH + H+ (R00115, EC 1.8.1.7). Catalysed by glutathione reductase (NADPH): DVS28_a1447, DVS28_a2480.
  Glutathione => Cys-Gly + L-Glutamate. Glutathione + H2O <=> Cys-Gly + L-Glutamate (R00494, EC 3.4.19.13). Catalysed by gamma-glutamyltranspeptidase / glutathione hydrolase: DVS28_a0047, DVS28_a0451.
  Cys-Gly => Glycine + L-Cysteine. Cys-Gly + H2O <=> L-Cysteine + Glycine (R00899, EC 3.4.11.1, 3.4.11.2). Catalysed by leucyl aminopeptidase: DVS28_a0201, DVS28_a1097, DVS28_a3013; aminopeptidase N: DVS28_a4073.
  Glutathione + L-Amino acid => (5-L-Glutamyl)-L-amino acid + Cys-Gly. Glutathione + L-Amino acid <=> Cys-Gly + (5-L-Glutamyl)-L-amino acid (R01262, EC 2.3.2.2). Catalysed by gamma-glutamyltranspeptidase / glutathione hydrolase: DVS28_a0047, DVS28_a0451.
  R-S-Glutathione => R-S-Cysteinylglycine + L-Glutamate. R-S-Glutathione + H2O <=> R-S-Cysteinylglycine + L-Glutamate (R03916, EC 2.3.2.2). Catalysed by gamma-glutamyltranspeptidase / glutathione hydrolase: DVS28_a0047, DVS28_a0451.
  R-S-Cysteinylglycine => S-Substituted L-cysteine + Glycine. R-S-Cysteinylglycine + H2O <=> S-Substituted L-cysteine + Glycine (R04951, EC 3.4.11.1, 3.4.11.2). Catalysed by leucyl aminopeptidase: DVS28_a0201, DVS28_a1097, DVS28_a3013; aminopeptidase N: DVS28_a4073.
  NADP+ => NADPH. Isocitrate + NADP+ <=> 2-Oxoglutarate + CO2 + NADPH + H+ (R00267, EC 1.1.1.42). Catalysed by isocitrate dehydrogenase: DVS28_a3070.
  NADP+ => NADPH. 6-Phospho-D-gluconate + NADP+ <=> D-Ribulose 5-phosphate + CO2 + NADPH + H+ (R01528, EC 1.1.1.44). Catalysed by 6-phosphogluconate dehydrogenase: DVS28_a4788.
  NADP+ => NADPH. beta-D-Glucose 6-phosphate + NADP+ <=> D-Glucono-1,5-lactone 6-phosphate + NADPH + H+ (R02736, EC 1.1.1.363, 1.1.1.49). Catalysed by glucose-6-phosphate 1-dehydrogenase: DVS28_a4789.
  Putrescine => Spermidine. S-Adenosylmethioninamine + Putrescine <=> 5'-Methylthioadenosine + Spermidine (R01920, EC 2.5.1.16). Catalysed by spermidine synthase: DVS28_a0033.
  Cadaverine => Aminopropylcadaverine. S-Adenosylmethioninamine + Cadaverine <=> 5'-Methylthioadenosine + Aminopropylcadaverine (R08359, EC 2.5.1.16). Catalysed by spermidine synthase: DVS28_a0033.

Name of this pathway: Glutathione metabolism - Euzebya pacifica
KEGG pathway euz00480
Class: Metabolism > Metabolism of other amino acids
